A KEGG organism pathway
Organism: Clostridium manihotivorum (Prokaryotes > Bacteria > Clostridia > Clostridium)
Genes are placed on KEGG's reference pathway by orthology. The organism may not use every step.

Reactions:
D-Glucose 1-phosphate => dTDP-glucose. dTTP + D-Glucose 1-phosphate <=> Diphosphate + dTDP-glucose (R02328, EC 2.7.7.24). Catalysed by glucose-1-phosphate thymidylyltransferase: rfbA (C1I91_25410).
dTDP-glucose => dTDP-4-oxo-6-deoxy-D-glucose. dTDP-glucose <=> dTDP-4-oxo-6-deoxy-D-glucose + H2O (R06513, EC 4.2.1.46). Catalysed by dTDP-glucose 4,6-dehydratase: rfbB (C1I91_25400).

Name of this pathway: Acarbose and validamycin biosynthesis - Clostridium manihotivorum
KEGG pathway cmah00525
Class: Metabolism > Biosynthesis of other secondary metabolites
